Organism: Streptomyces clavuligerus. Proteins placed by automatic annotation (unreviewed entries).

Member: N-acetylmuramic acid 6-phosphate etherase (EC 4.2.1.126). Genes: murQ (SCLAV_3276, B5GNW4)
  N-acetyl-D-muramate 6-phosphate + H2O = N-acetyl-D-glucosamine 6-phosphate + (R)-lactate [RHEA:26410]

Pathway: N-acetylmuramate degradation (amino-sugar metabolism) in Streptomyces clavuligerus.
